Limonene and pinene degradation - Mycobacteroides abscessus subsp. massiliense CCUG 48898 = JCM 15300
KEGG pathway mabl00903
Organism: Mycobacteroides abscessus subsp. massiliense CCUG 48898 = JCM 15300 (Prokaryotes > Bacteria > Actinomycetota > Mycobacteroides)
Projected from a reference pathway through KEGG orthologs, so not all of it need apply to this organism.
Class: Metabolism > Metabolism of terpenoids and polyketides

## Reactions
  Perillyl aldehyde => Perillic acid. Perillyl aldehyde + H2O + NAD+ <=> Perillic acid + NADH + H+ (R06366, EC 1.2.1.3). Catalysed by aldehyde dehydrogenase (NAD+): MMASJCM_1031, MMASJCM_1245, MMASJCM_4541, MMASJCM_4661.
  (R)-Limonene => Limonene-1,2-epoxide. (R)-Limonene + NADH + Oxygen + H+ <=> Limonene-1,2-epoxide + NAD+ + H2O (R06398, EC 1.14.13.107). Catalysed by limonene 1,2-monooxygenase: MMASJCM_0514.
  Limonene-1,2-epoxide => Limonene-1,2-diol. Limonene-1,2-epoxide + H2O <=> Limonene-1,2-diol (R05784, EC 3.3.2.8). Catalysed by limonene-1,2-epoxide hydrolase: MMASJCM_1005, MMASJCM_3068, MMASJCM_3069.
  (S)-Limonene => (4S)-Limonene-1,2-epoxide. (S)-Limonene + NADH + H+ + Oxygen <=> (4S)-Limonene-1,2-epoxide + NAD+ + H2O (R09385, EC 1.14.13.107). Catalysed by limonene 1,2-monooxygenase: MMASJCM_0514.
  (4S)-Limonene-1,2-epoxide => (1R,2R,4S)-Limonene-1,2-diol. (4S)-Limonene-1,2-epoxide + H2O <=> (1R,2R,4S)-Limonene-1,2-diol (R09387, EC 3.3.2.8). Catalysed by limonene-1,2-epoxide hydrolase: MMASJCM_1005, MMASJCM_3068, MMASJCM_3069.
  (S)-Limonene => (4S)-Limonene-1,2-epoxide. (S)-Limonene + NADPH + Oxygen + H+ <=> (4S)-Limonene-1,2-epoxide + NADP+ + H2O (R09389, EC 1.14.13.107). Catalysed by limonene 1,2-monooxygenase: MMASJCM_0514.
  (R)-Limonene => Limonene-1,2-epoxide. (R)-Limonene + NADPH + Oxygen + H+ <=> Limonene-1,2-epoxide + NADP+ + H2O (R09393, EC 1.14.13.107). Catalysed by limonene 1,2-monooxygenase: MMASJCM_0514.
